Organism: Clostridium isatidis. Proteins placed by automatic annotation (unreviewed entries).

Member: phosphate acyltransferase (EC 2.3.1.274). Genes: plsX (BEN51_05530, A0A343JBP1)
  a fatty acyl-[ACP] + phosphate = an acyl phosphate + holo-[ACP] [RHEA:42292]

Pathway: phospholipid metabolism (lipid metabolism) in Clostridium isatidis.
